Protein biosynthesis > aminoacyl-tRNA synthetase activities > methionine-tRNA ligase
Oryza sativa Kitaake, MapMan bin assignment (PLAZA 5.0)

Identifier: 17.2.14
Parent bin: Protein biosynthesis > aminoacyl-tRNA synthetase activities

Genes assigned to this bin (4):
OsKitaake10g087600, OsKitaake06g169300, OsKitaake01g381300, OsKitaake03g083800
